Isopentenyl diphosphate biosynthesis via DXP pathway in Marchantia polymorpha

Class: Isoprenoid biosynthesis. Proteins placed by automatic annotation (unreviewed entries).

Sub-pathway: isopentenyl diphosphate from 1-deoxy-D-xylulose 5-phosphate
Step 1 of 6: 1-deoxy-D-xylulose-5-phosphate reductoisomerase (EC 1.1.1.267). Genes: MARPO_0064s0074 (A0A2R6WRF1), MARPO_0034s0078 (A0A2R6X5W7)
  2-C-methyl-D-erythritol 4-phosphate + NADP(+) = 1-deoxy-D-xylulose 5-phosphate + NADPH + H(+) [RHEA:13717]
Step 4 of 6: 2-C-methyl-D-erythritol 2,4-cyclodiphosphate synthase (EC 4.6.1.12). Genes: MARPO_0107s0035 (A0A2R6WD44)
  4-CDP-2-C-methyl-D-erythritol 2-phosphate = 2-C-methyl-D-erythritol 2,4-cyclic diphosphate + CMP [RHEA:23864]
